Propanoate degradation in Pseudaquabacterium pictum

Class: Organic acid metabolism. Proteins placed by automatic annotation (unreviewed entries).

Member: aconitate hydratase (EC 4.2.1.3); 2-methylisocitrate dehydratase (EC 4.2.1.99). Genes: acnB (AQPW35_51030, A0A480B0D1)
  citrate = D-threo-isocitrate [RHEA:10336]
  (2S,3R)-3-hydroxybutane-1,2,3-tricarboxylate = 2-methyl-cis-aconitate + H2O [RHEA:17941]
